2-deoxy-D-ribose 1-phosphate degradation in Maridesulfovibrio salexigens DSM 2638

Class: Carbohydrate degradation. Proteins placed by automatic annotation (unreviewed entries).

Sub-pathway: D-glyceraldehyde 3-phosphate and acetaldehyde from 2-deoxy-alpha-D-ribose 1-phosphate
Step 2 of 2: deoxyribose-phosphate aldolase (EC 4.1.2.4). Genes: deoC (Desal_1523, C6BSA9)
  2-deoxy-D-ribose 5-phosphate = D-glyceraldehyde 3-phosphate + acetaldehyde [RHEA:12821]
